L-homocysteine biosynthesis in Haloactinospora alba

Class: Amino-acid biosynthesis. Proteins placed by automatic annotation (unreviewed entries).

Sub-pathway: L-homocysteine from S-adenosyl-L-homocysteine
Step 1 of 1: adenosylhomocysteinase (EC 3.13.2.1). Genes: ahcY (FHX37_0316, A0A543NF17), ahcY (FHX37_0317, A0A543NF32)
  S-adenosyl-L-homocysteine + H2O = L-homocysteine + adenosine [RHEA:21708]
